MapMan bin: Vesicle trafficking > endocytic trafficking > ESCRT-mediated sorting > VPS4-VTA1 ESCRT-disassembly complex
Species: Magnolia biondii
Database: MapMan bin assignment (PLAZA 5.0)
Identifier: 22.4.1.4
Parent bin: Vesicle trafficking > endocytic trafficking > ESCRT-mediated sorting
Child terms with annotated genes: Vesicle trafficking > endocytic trafficking > ESCRT-mediated sorting > VPS4-VTA1 ESCRT-disassembly complex > ATPase component VPS4/SKD1 (1)

Vesicle trafficking > endocytic trafficking > ESCRT-mediated sorting > VPS4-VTA1 ESCRT-disassembly complex > ATPase component VPS4/SKD1 (1):
MBI05_g38960_MAGBIO
